CTLA4
Organism: Gallus gallus

Ligands in cell-cell communication lists:
1. CD86: listed by ConnectomeDB2025; inferred from the human pair; PMID 35999394
2. CD88: listed by ConnectomeDB2025; inferred from the human pair; PMID 17953528
3. ICOSLG: listed by ConnectomeDB2025; inferred from the human pair; PMID 21530327
4. RGMB: listed by ConnectomeDB2025; inferred from the human pair; PMID 31061392